Organism: Canibacter oris. Proteins placed by automatic annotation (unreviewed entries).

Sub-pathway: NH(3) and pyruvate from L-alanine
Step 1 of 1: alanine dehydrogenase (EC 1.4.1.1). Genes: F5897_001013 (A0A840DE26)
  L-alanine + NAD(+) + H2O = pyruvate + NH4(+) + NADH + H(+) [RHEA:18405]

Pathway: L-alanine degradation via dehydrogenase pathway (amino-acid degradation) in Canibacter oris.
